External stimuli response > toxic compounds > arsenic > arsenate reductase (HAC)
Setaria italica, MapMan bin assignment (PLAZA 5.0)

Identifier: 26.7.2.2
Parent bin: External stimuli response > toxic compounds > arsenic

Genes assigned to this bin (6):
Seita.2G199200, Seita.1G002000, Seita.1G082100, Seita.1G001900, Seita.4G284000, Seita.4G284100
